Lipopolysaccharide biosynthesis in Hylemonella gracilis ATCC 19624

Class: Bacterial outer membrane biogenesis. Proteins placed by automatic annotation (unreviewed entries).

Member: 3-deoxy-8-phosphooctulonate synthase (EC 2.5.1.55). Genes: kdsA (HGR_11855, F3KV84)
  D-arabinose 5-phosphate + phosphoenolpyruvate + H2O = 3-deoxy-alpha-D-manno-2-octulosonate-8-phosphate + phosphate [RHEA:14053]
